Butanoate metabolism in uncultured Gardnerella sp.
Subsystem of 293424.21 (emmamglass/bacterialvaginosis_interactions), a genome-scale metabolic model of uncultured Gardnerella sp.. It holds 7 reactions and 4 genes.
The model file names no subsystems; reactions are grouped by the subsystem or pathway that their identifiers have in BiGG, VMH, KEGG or MetaCyc, so a group may be only a fragment of its pathway.
The model names genes by KEGG entries, such as lor:AYI71_04465. These are probably homologs, not this organism's own genes.

1. butanal dehydrogenase (rxn34627_c), EC 1.2.1.10, 1.2.1.57, 1.2.1.87
   Butanal + NAD + CoA <-> Butyryl-CoA + NADH + H+  (cytosol)
   Genes: lor:AYI71_04465

2. (S,S)-Butane-2,3-diol:NAD+ oxidoreductase (rxn01686_c), EC 1.1.1.76
   (S,S)-2,3-Butanediol + NAD <-> NADH + H+ + ACTN  (cytosol)
   Genes: lrr:N134_07965 or lmu:LBLM1_00730

3. Acetoin:NAD+ oxidoreductase (rxn01685_c), EC 1.1.1.-, 1.1.1.304, 1.1.1.5
   ACTN + NAD <-> DTYL + NADH + H+  (cytosol)
   Genes: lrr:N134_07965 or lmu:LBLM1_00730

4. (R)-Acetoin:NAD+ oxidoreductase (rxn15373_c), EC 1.1.1.303
   (-)-acetoin + NAD <-> NADH + H+ + DTYL  (cytosol)
   Genes: lrr:N134_07965 or lmu:LBLM1_00730

5. (R,R)-Butane-2,3-diol:NAD+ oxidoreductase (rxn02112_c), EC 1.1.1.4
   BDOH + NAD <-> NADH + H+ + ACTN  (cytosol)
   Genes: lrr:N134_07965 or lmu:LBLM1_00730

6. rxn02527 (rxn02527_c), EC 1.1.1.-
   NADH + H+ + Butanal <-> n-Butanol + NAD  (cytosol)
   Genes: gtl:EP073_02575

7. ENZRXN-201-RXN (rxn19673_c), EC 1.1.1.-
   NADPH + H+ + Butanal <-> NADP + n-Butanol  (cytosol)
   Genes: gtl:EP073_02575

Genes: lor:AYI71_04465, lrr:N134_07965, lmu:LBLM1_00730, gtl:EP073_02575